Organism: Ascochyta lentis. Proteins placed by automatic annotation (unreviewed entries).

Sub-pathway: L-threonine from L-aspartate
Step 2 of 5: aspartate-semialdehyde dehydrogenase (EC 1.2.1.11). Genes: EKO04_002953 (A0A8H7MJM9)
  L-aspartate 4-semialdehyde + phosphate + NADP(+) = 4-phospho-L-aspartate + NADPH + H(+) [RHEA:24284]
Step 3 of 5: homoserine dehydrogenase (EC 1.1.1.3). Genes: EKO04_008106 (A0A8H7MHK1), EKO04_004609 (A0A8H7MKP0)
  L-homoserine + NADP(+) = L-aspartate 4-semialdehyde + NADPH + H(+) [RHEA:15761]
Step 4 of 5: homoserine kinase (EC 2.7.1.39). Genes: EKO04_011320 (A0A8H7IU76)
  L-homoserine + ATP = O-phospho-L-homoserine + ADP + H(+) [RHEA:13985]
Step 5 of 5: threonine synthase (EC 4.2.3.1). Genes: EKO04_006077 (A0A8H7J432)
  O-phospho-L-homoserine + H2O = L-threonine + phosphate [RHEA:10840]

Pathway: L-threonine biosynthesis (amino-acid biosynthesis) in Ascochyta lentis.
